Biotin metabolism - Blattabacterium punctulatus
KEGG pathway bpun00780
Organism: Blattabacterium punctulatus (Prokaryotes > Bacteria > Bacteroidota > Blattabacterium)
The steps and any description are KEGG's general ones. This genome's genes are matched to them by orthology.
Only part of this genome's gene assignments is listed here.
Class: Metabolism > Metabolism of cofactors and vitamins

Biotin (vitamin H or vitamin B7) is the essential cofactor of biotin-dependent carboxylases, such as pyruvate carboxylase and acetyl-CoA carboxylase. Mammals cannot synthesize biotin, while in bacteria, fungi, and plants it is synthesized from pimelate thioester through different pathways. In E. coli and many organisms, pimelate thioester is derived from malonyl-ACP. The pathway starts with the methylation to malonyl-ACP methyl ester, followed by the fatty acid chain elongation cycle to form pimeloyl-ACP methyl ester, which is then demethylated to form pimeloyl-ACP. Pimeloyl-ACP is converted to biotin through the final four steps in the biotin bicyclic ring assembly, which are conserved among biotin-producing organisms. In B. subtilis, biotin is derived from pimeloyl-ACP formed by oxidative cleavage of long-chain acyl-ACPs. Some bacteria synthesize biotin from pimeloyl-CoA derived from pimelate. Biotin is covalently attached to biotin-dependent carboxylase by biotin protein ligase, also known as holocarboxylase synthase in mammals, to form an active holocarboxylase. After degradation of the biotinylated carboxylase into biocytin, it is further degraded by biotinidase to release free biotin, which is recycled in holocarboxylase synthesis. Biotin is catabolized by beta-oxidation of the valeric acid side chain or oxidation of sulfur in the heterocyclic ring.

Reactions:
- Malonyl-[acp] methyl ester => 3-Ketoglutaryl-[acp] methyl ester. Malonyl-[acp] methyl ester + Malonyl-[acyl-carrier protein] <=> 3-Ketoglutaryl-[acp] methyl ester + CO2 + Acyl-carrier protein (R10115, EC 2.3.1.179). Catalysed by 3-oxoacyl-[acyl-carrier-protein] synthase II: fabF (DM780_00365).
- Glutaryl-[acp] methyl ester => 3-Ketopimeloyl-[acp] methyl ester. Glutaryl-[acp] methyl ester + Malonyl-[acyl-carrier protein] <=> 3-Ketopimeloyl-[acp] methyl ester + CO2 + Acyl-carrier protein (R10119, EC 2.3.1.179). Catalysed by 3-oxoacyl-[acyl-carrier-protein] synthase II: fabF.
